Pathway: Nonribosomal peptide structures - Xenorhabdus nematophila ATCC 19061
KEGG pathway xne01054
Organism: Xenorhabdus nematophila ATCC 19061 (Prokaryotes > Bacteria > Enterobacteria > Xenorhabdus)
The steps and any description are KEGG's general ones. This genome's genes are matched to them by orthology.
Class: Metabolism > Metabolism of terpenoids and polyketides

Genes:
- XNC1_4228: putative aspartate racemase [K01779; EC 5.1.1.13]

Compounds on the reference map, across all species:
L-Serine; Viomycin; Bleomycin B2; Microcystin LR; Gramicidin S; Pristinamycin IA; Mycosubtilin; Tyrocidine; Fengycin; Surfactin; Lichenysin D; Iturin A; Bacillomycin D; Syringomycin; Bacitracin A; Aminomalonyl-[acp]; Colibactin
